Pyrroloquinoline quinone biosynthesis in Arthrobacter cheniae

Class: Cofactor biosynthesis. Proteins placed by automatic annotation (unreviewed entries).

Member: pyrroloquinoline-quinone synthase (EC 1.3.3.11). Genes: pqqC (D6T63_16825, A0A3A5LYR5)
  6-(2-amino-2-carboxyethyl)-7,8-dioxo-1,2,3,4,7,8-hexahydroquinoline-2,4-dicarboxylate + 3 O2 = pyrroloquinoline quinone + 2 H2O2 + 2 H2O + H(+) [RHEA:10692]
Member: PqqA peptide cyclase (EC 1.21.98.4). Genes: pqqE (D6T63_16815, A0A3A5LXS4)
  [PQQ precursor protein] + S-adenosyl-L-methionine = E-Y cross-linked-[PQQ precursor protein] + 5'-deoxyadenosine + L-methionine + H(+) [RHEA:56836]
Other members. Genes: pqqA (D6T63_18815, A0A3A5LWK9), pqqD (D6T63_16820, A0A3A5M282), pqqB (D6T63_16830, A0A3A5M850)
